Phosphatidylglycerol biosynthesis in Ferruginivarius sediminum

Class: Phospholipid metabolism. Proteins placed by automatic annotation (unreviewed entries).

Sub-pathway: phosphatidylglycerol from CDP-diacylglycerol
Step 2 of 2: phosphatidylglycerophosphatase (EC 3.1.3.27). Genes: DRB17_09700 (A0A369T9X8)
  a 1,2-diacyl-sn-glycero-3-phospho-(1'-sn-glycero-3'-phosphate) + H2O = a 1,2-diacyl-sn-glycero-3-phospho-(1'-sn-glycerol) + phosphate [RHEA:33751]
